GMP biosynthesis in Streptomyces albireticuli

Class: Purine metabolism. Proteins placed by automatic annotation (unreviewed entries).

Sub-pathway: GMP from XMP (L-Gln route)
Step 1 of 1: GMP synthase (glutamine-hydrolyzing) (EC 6.3.5.2). Genes: guaA (CK936_26955, A0A2A2D390)
  XMP + L-glutamine + ATP + H2O = GMP + L-glutamate + AMP + diphosphate + 2 H(+) [RHEA:11680]
